A KEGG organism pathway
Organism: Nguyenibacter sp. L1 (Prokaryotes > Bacteria > Alphaproteobacteria > Nguyenibacter)
Derived from the reference map by orthology, which does not show that the pathway is active here.

## Reactions
* 5-Aminopentanoate <=> 5-Oxopentanoate. 5-Aminopentanoate + 2-Oxoglutarate <=> 5-Oxopentanoate + L-Glutamate (R02274, EC 2.6.1.48). Catalysed by 4-aminobutyrate aminotransferase / (S)-3-amino-2-methylpropionate transaminase / 5-aminovalerate transaminase: gabT (QN315_08560).
* 5-Oxopentanoate <=> Glutarate. 5-Oxopentanoate + NAD+ + H2O <=> Glutarate + NADH + H+ (R02401, EC 1.2.1.20). Catalysed by succinate-semialdehyde dehydrogenase / glutarate-semialdehyde dehydrogenase: QN315_03460, QN315_12655.
* Acetoacetyl-CoA => Acetyl-CoA. 2 Acetyl-CoA <=> CoA + Acetoacetyl-CoA (R00238, EC 2.3.1.9). Catalysed by acetyl-CoA C-acetyltransferase: QN315_12845.
* L-Lysine <=> D-Lysine (R00460, EC 5.1.1.10). Catalysed by amino-acid racemase: QN315_07195.
* D-Lysine <=> 6-Amino-2-oxohexanoate (R13034). Catalysed by D-lysine oxidase: QN315_12840.
* Delta1-Piperideine-2-carboxylate => L-Pipecolate. L-Pipecolate + NADP+ <=> Delta1-Piperideine-2-carboxylate + NADPH + H+ (R02203, EC 1.5.1.1). Catalysed by 1-piperideine-2-carboxylate/1-pyrroline-2-carboxylate reductase [NAD(P)H]: QN315_15595.
* L-Pipecolate => (S)-2,3,4,5-Tetrahydropyridine-2-carboxylate. (S)-2,3,4,5-Tetrahydropyridine-2-carboxylate <=> L-Pipecolate (R08414). Catalysed by L-pipecolate oxidase: QN315_15585.
* L-2-Aminoadipate 6-semialdehyde <=> L-2-Aminoadipate (R13037). Catalysed by L-aminoadipate-semialdehyde dehydrogenase: QN315_15590.
* [Dihydrolipoyllysine-residue succinyltransferase] S-glutaryldihydrolipoyllysine => Glutaryl-CoA. Glutaryl-CoA + Enzyme N6-(dihydrolipoyl)lysine <=> CoA + [Dihydrolipoyllysine-residue succinyltransferase] S-glutaryldihydrolipoyllysine (R02571, EC 2.3.1.61). Catalysed by 2-oxoglutarate dehydrogenase E2 component (dihydrolipoamide succinyltransferase): odhB (QN315_10200).
* Enzyme N6-(dihydrolipoyl)lysine => Enzyme N6-(lipoyl)lysine. Enzyme N6-(dihydrolipoyl)lysine + NAD+ <=> Enzyme N6-(lipoyl)lysine + NADH + H+ (R07618, EC 1.8.1.4). Catalysed by dihydrolipoyl dehydrogenase: lpdA (QN315_00635), lpdA (QN315_10195).
* L-Lysine <=> (3S)-3,6-Diaminohexanoate (R00461, EC 5.4.3.2). Catalysed by lysine 2,3-aminomutase: QN315_12960.
* D-Lysine <=> 6-Amino-2-oxohexanoate. D-Lysine + 2-Oxo acid <=> 6-Amino-2-oxohexanoate + D-Amino acid (R02851, EC 2.6.1.21). Catalysed by D-alanine transaminase: QN315_12775.
* Delta1-Piperideine-2-carboxylate => L-Pipecolate. L-Pipecolate + NAD+ <=> Delta1-Piperideine-2-carboxylate + NADH + H+ (R02201, EC 1.5.1.1). Catalysed by 1-piperideine-2-carboxylate/1-pyrroline-2-carboxylate reductase [NAD(P)H]: QN315_15595.
* 4-Trimethylammoniobutanal => 4-Trimethylammoniobutanoate. 4-Trimethylammoniobutanal + NAD+ + H2O <=> 4-Trimethylammoniobutanoate + NADH + H+ (R03283, EC 1.2.1.3). Catalysed by aldehyde dehydrogenase (NAD+): QN315_12610.

Name of this pathway: Lysine degradation - Nguyenibacter sp. L1
KEGG pathway ngu00310
Class: Metabolism > Amino acid metabolism
